L-arginine biosynthesis in Amycolatopsis vancoresmycina DSM 44592

Class: Amino-acid biosynthesis. Proteins placed by automatic annotation (unreviewed entries).

Sub-pathway: N(2)-acetyl-L-ornithine from L-glutamate
Step 1 of 4: amino-acid N-acetyltransferase (EC 2.3.1.1); glutamate N-acetyltransferase (EC 2.3.1.35). Genes: argJ (H480_26672, R1G1R6)
  L-glutamate + acetyl-CoA = N-acetyl-L-glutamate + CoA + H(+) [RHEA:24292]
  N(2)-acetyl-L-ornithine + L-glutamate = N-acetyl-L-glutamate + L-ornithine [RHEA:15349]
Step 2 of 4: acetylglutamate kinase (EC 2.7.2.8). Genes: argB (H480_26677, R1G1M9)
  N-acetyl-L-glutamate + ATP = N-acetyl-L-glutamyl 5-phosphate + ADP [RHEA:14629]
Step 3 of 4: N-acetyl-gamma-glutamyl-phosphate reductase (EC 1.2.1.38). Genes: argC (H480_26667, R1HYP4)
  N-acetyl-L-glutamate 5-semialdehyde + phosphate + NADP(+) = N-acetyl-L-glutamyl 5-phosphate + NADPH + H(+) [RHEA:21588]
Step 4 of 4: acetylornithine transaminase (EC 2.6.1.11). Genes: argD (H480_26682, R1I4N8)
  N(2)-acetyl-L-ornithine + 2-oxoglutarate = N-acetyl-L-glutamate 5-semialdehyde + L-glutamate [RHEA:18049]

Sub-pathway: carbamoyl phosphate from bicarbonate
Step 1 of 1: carbamoyl-phosphate synthase (glutamine-hydrolyzing) (EC 6.3.5.5). Genes: carA (H480_24617, R1HZY3)
  hydrogencarbonate + L-glutamine + 2 ATP + H2O = carbamoyl phosphate + L-glutamate + 2 ADP + phosphate + 2 H(+) [RHEA:18633]
  L-glutamine + H2O = L-glutamate + NH4(+) [RHEA:15889]
Step 1 of 1: carbamoyl-phosphate synthase (glutamine-hydrolyzing) (EC 6.3.5.5); carbamoyl-phosphate synthase (ammonia) (EC 6.3.4.16). Genes: carB (H480_24622, R1G320)
  hydrogencarbonate + L-glutamine + 2 ATP + H2O = carbamoyl phosphate + L-glutamate + 2 ADP + phosphate + 2 H(+) [RHEA:18633]
  hydrogencarbonate + NH4(+) + 2 ATP = carbamoyl phosphate + 2 ADP + phosphate + 2 H(+) [RHEA:18029]

Sub-pathway: L-arginine from L-ornithine and carbamoyl phosphate
Step 2 of 3: argininosuccinate synthase (EC 6.3.4.5). Genes: argG (H480_02751, R1IC69)
  L-citrulline + L-aspartate + ATP = 2-(N(omega)-L-arginino)succinate + AMP + diphosphate + H(+) [RHEA:10932]
Step 3 of 3: argininosuccinate lyase (EC 4.3.2.1). Genes: argH (H480_26702, R1G1N4)
  2-(N(omega)-L-arginino)succinate = fumarate + L-arginine [RHEA:24020]

Not placed at a step:
Other members. Genes: H480_26697 (R1G1S2), argR (H480_26692, R1HYQ2)
